Pyridoxal 5'-phosphate salvage in Westerdykella ornata

Class: Cofactor metabolism. Proteins placed by automatic annotation (unreviewed entries).

Other members. Genes: EI97DRAFT_495972 (A0A6A6JBF6)
